Organism: Triticum turgidum
Source: MapMan bin assignment (PLAZA 5.0)

Genes assigned to this bin (4):
TRITD4Av1G024730, TRITD4Av1G192600, TRITD4Bv1G013920, TRITD6Bv1G174320

MapMan bin: Nutrient uptake > nitrogen assimilation > ammonium assimilation > glutamine synthetase activities > cytosolic glutamine synthetase (GLN1)
Identifier: 25.1.4.1.1
Parent bin: Nutrient uptake > nitrogen assimilation > ammonium assimilation > glutamine synthetase activities
